Organism: Rhodococcus erythropolis PR4. Proteins placed by automatic annotation (unreviewed entries).

Sub-pathway: CO(2) and NH(3) from urea (urease route)
Step 1 of 1: urease (EC 3.5.1.5). Genes: ureA (RER_02880, C0ZM19), ureB (RER_02890, C0ZM20), ureC (RER_02900, C0ZM21), ureC (RER_47980, C0ZP10), ureA (RER_48000, C0ZP12)
  urea + 2 H2O + H(+) = hydrogencarbonate + 2 NH4(+) [RHEA:20557]

Pathway: urea degradation (nitrogen metabolism) in Rhodococcus erythropolis PR4.
